Organism: Metarhizium rileyi. Proteins placed by automatic annotation (unreviewed entries).

Other members. Genes: NOR_00435 (A0A167KK86)

Pathway: L-alanine degradation via transaminase pathway (amino-acid degradation) in Metarhizium rileyi.
